Processing of Intronless Pre-mRNAs

Organism: Sus scrofa
Source: Reactome R-SSC-77595

Inferred computationally, by protein orthology, from the curated human pathway; names of forms and residue numbers follow that pathway's proteins.

Evidence (PubMed): 11909521

Parent pathway: Processing of Capped Intronless Pre-mRNA

Steps in order:

1. Recognition of AAUAAA sequence by CPSF
Inputs: CPSF + capped intronless pre-mRNA:CBC complex
Outputs: CPSF:capped intronless pre-mRNA:CBC complex
Location: nucleoplasm
Where:
  CPSF = complex of FIP1L1, CPSF2, CPSF3, WDR33, SYMPK, CPSF4, Ghost homologue of CPSF1
  capped intronless pre-mRNA:CBC complex = complex of NCBP2, NCBP1, Capped intronless pre-mRNA
  CPSF:capped intronless pre-mRNA:CBC complex = complex of CPSF, capped intronless pre-mRNA:CBC complex
Evidence (PubMed): 2408761
Follows, from another pathway: Recognition and binding of the mRNA cap by the cap-binding complex (in mRNA Capping)
Followed by: step 2

2. Recruitment of CstF to the CPSF Bound Pre-mRNA
Inputs: CPSF:capped intronless pre-mRNA:CBC complex + CSTF heterotrimer
Outputs: CstF:CPSF:capped intronless pre-mRNA:CBC complex
Location: nucleoplasm
Where:
  CSTF heterotrimer = complex of CSTF2,CSTF2T, CSTF1, CSTF3
  CSTF2,CSTF2T = any of CSTF2, CSTF2T
  CstF:CPSF:capped intronless pre-mRNA:CBC complex = complex of CPSF:capped intronless pre-mRNA:CBC complex, CSTF heterotrimer
Evidence (PubMed): 10371034
Followed by: step 3

3. Binding of Cleavage factors and Poly(A)Polymerase to the CstF:CPSF:Pre-mRNA Complex
Inputs: CF I + CstF:CPSF:capped intronless pre-mRNA:CBC complex + CF II + PAPOLA + PABPN1
Outputs: intronless pre-mRNA cleavage complex
Location: nucleoplasm
Where:
  CF I = complex of CPSF6-1, NUDT21, CPSF7, CPSF6-2
  CF II = complex of PCF11, CLP1
  intronless pre-mRNA cleavage complex = complex of CF I, CstF:CPSF:capped intronless pre-mRNA:CBC complex, CF II, PAPOLA, PABPN1
Evidence (PubMed): 10371034
Followed by: step 5, step 4

4. Cleavage of Intronless Pre-mRNA at 3'-end
Inputs: intronless pre-mRNA cleavage complex
Outputs: CF I + CF II + upstream mRNA fragment:CPSF:PAP:PABPN1 complex + downstream intronless mRNA fragment + CSTF heterotrimer
Location: nucleoplasm
Where:
  upstream mRNA fragment:CPSF:PAP:PABPN1 complex = complex of upstream intronless mRNA fragment, PAPOLA, NCBP2, NCBP1, CPSF, PABPN1
Evidence (PubMed): 10371034
Followed by: step 5

5. Cleavage and polyadenylation of Intronless Pre-mRNA
Inputs: intronless pre-mRNA cleavage complex
Outputs: CF I + PAPOLA + CF II + Mature intronless derived mRNA complex + PABPN1 + CSTF heterotrimer
Location: nucleoplasm
Where:
  Mature intronless derived mRNA complex = complex of Cap Binding Complex (CBC), Mature intronless transcript derived mRNA, CPSF
  Cap Binding Complex (CBC) = complex of NCBP2, NCBP1
Evidence (PubMed): 10371034
Leads on, in another pathway, to: Docking of the Mature intronless derived transcript derived mRNA, TAP and Aly/Ref at the NPC (in Transport of Mature mRNA Derived from an Intronless Transcript)

Participating genes (19): CLP1, CPSF2, CPSF3, CPSF4, CPSF6, CPSF7, CSTF1, CSTF2, CSTF2T, CSTF3, FIP1L1, NCBP1, NCBP2, NUDT21, PABPN1, PAPOLA, PCF11, SYMPK, WDR33